Aminoacyl-tRNA biosynthesis - Thermococcus guaymasensis
KEGG pathway tgy00970
Organism: Thermococcus guaymasensis (Prokaryotes > Archaea > Methanobacteriota > Thermococcus)
Derived from the reference map by orthology, which does not show that the pathway is active here.
Class: Genetic Information Processing > Translation

[Reactions]
- L-Tyrosine => L-Tyrosyl-tRNA(Tyr). ATP + L-Tyrosine + tRNA(Tyr) <=> AMP + Diphosphate + L-Tyrosyl-tRNA(Tyr) (R02918, EC 6.1.1.1). Catalysed by tyrosyl-tRNA synthetase: X802_08975.
- L-Alanine => L-Alanyl-tRNA. ATP + L-Alanine + tRNA(Ala) <=> AMP + Diphosphate + L-Alanyl-tRNA (R03038, EC 6.1.1.7). Catalysed by alanyl-tRNA synthetase: X802_01095, X802_04705, X802_05045.
- L-Arginine => L-Arginyl-tRNA(Arg). ATP + L-Arginine + tRNA(Arg) <=> AMP + Diphosphate + L-Arginyl-tRNA(Arg) (R03646, EC 6.1.1.19). Catalysed by arginyl-tRNA synthetase: X802_06925.
- L-Asparagine => L-Asparaginyl-tRNA(Asn). ATP + L-Asparagine + tRNA(Asn) <=> AMP + Diphosphate + L-Asparaginyl-tRNA(Asn) (R03648, EC 6.1.1.22). Catalysed by asparaginyl-tRNA synthetase: X802_03205, asnC (X802_06770).
- L-Cysteine => L-Cysteinyl-tRNA(Cys). ATP + L-Cysteine + tRNA(Cys) <=> AMP + Diphosphate + L-Cysteinyl-tRNA(Cys) (R03650, EC 6.1.1.16). Catalysed by cysteinyl-tRNA synthetase: X802_00570.
- Glutaminyl-tRNA => L-Glutamyl-tRNA(Gln). Glutaminyl-tRNA + L-Glutamate + Orthophosphate + ADP <=> L-Glutamyl-tRNA(Gln) + L-Glutamine + ATP + H2O (R03905, EC 6.3.5.7). Catalysed by glutamyl-tRNA(Gln) amidotransferase subunit E: X802_08105; glutamyl-tRNA(Gln) amidotransferase subunit D: X802_08110.
- Glycine => Glycyl-tRNA(Gly). ATP + Glycine + tRNA(Gly) <=> AMP + Diphosphate + Glycyl-tRNA(Gly) (R03654, EC 6.1.1.14). Catalysed by glycyl-tRNA synthetase: X802_01600.
- L-Histidine => L-Histidyl-tRNA(His). ATP + L-Histidine + tRNA(His) <=> AMP + Diphosphate + L-Histidyl-tRNA(His) (R03655, EC 6.1.1.21). Catalysed by histidyl-tRNA synthetase: X802_05060.
- L-Isoleucine => L-Isoleucyl-tRNA(Ile). ATP + L-Isoleucine + tRNA(Ile) <=> AMP + Diphosphate + L-Isoleucyl-tRNA(Ile) (R03656, EC 6.1.1.5). Catalysed by isoleucyl-tRNA synthetase: X802_07330.
- L-Leucine => L-Leucyl-tRNA. ATP + L-Leucine + tRNA(Leu) <=> AMP + Diphosphate + L-Leucyl-tRNA (R03657, EC 6.1.1.4). Catalysed by leucyl-tRNA synthetase: leuS (X802_02540).
- L-Lysine => L-Lysyl-tRNA. ATP + L-Lysine + tRNA(Lys) <=> AMP + Diphosphate + L-Lysyl-tRNA (R03658, EC 6.1.1.6). Catalysed by lysyl-tRNA synthetase, class I: X802_03440.
- L-Methionine => L-Methionyl-tRNA. ATP + L-Methionine + tRNA(Met) <=> AMP + Diphosphate + L-Methionyl-tRNA (R03659, EC 6.1.1.10). Catalysed by methionyl-tRNA synthetase: X802_00410.
- L-Phenylalanine => L-Phenylalanyl-tRNA(Phe). ATP + L-Phenylalanine + tRNA(Phe) <=> AMP + Diphosphate + L-Phenylalanyl-tRNA(Phe) (R03660, EC 6.1.1.20). Catalysed by phenylalanyl-tRNA synthetase alpha chain: X802_08065; phenylalanyl-tRNA synthetase beta chain: X802_08050.
- L-Proline => L-Prolyl-tRNA(Pro). ATP + L-Proline + tRNA(Pro) <=> AMP + Diphosphate + L-Prolyl-tRNA(Pro) (R03661, EC 6.1.1.15). Catalysed by prolyl-tRNA synthetase: X802_09055.
- L-Serine => L-Seryl-tRNA(Ser). ATP + L-Serine + tRNA(Ser) <=> AMP + Diphosphate + L-Seryl-tRNA(Ser) (R03662, EC 6.1.1.11). Catalysed by seryl-tRNA synthetase: X802_02655.
- L-Threonine => L-Threonyl-tRNA(Thr). ATP + L-Threonine + tRNA(Thr) <=> AMP + Diphosphate + L-Threonyl-tRNA(Thr) (R03663, EC 6.1.1.3). Catalysed by threonyl-tRNA synthetase: X802_09260.
- L-Tryptophan => L-Tryptophanyl-tRNA(Trp). ATP + L-Tryptophan + tRNA(Trp) <=> AMP + Diphosphate + L-Tryptophanyl-tRNA(Trp) (R03664, EC 6.1.1.2). Catalysed by tryptophanyl-tRNA synthetase: X802_05385.
- L-Valine => L-Valyl-tRNA(Val). ATP + L-Valine + tRNA(Val) <=> AMP + Diphosphate + L-Valyl-tRNA(Val) (R03665, EC 6.1.1.9). Catalysed by valyl-tRNA synthetase: X802_06955.
- L-Aspartate => L-Aspartyl-tRNA(Asp). tRNA(Asp) + L-Aspartate + ATP <=> L-Aspartyl-tRNA(Asp) + Diphosphate + AMP (R05577, EC 6.1.1.12). Catalysed by aspartyl-tRNA synthetase: aspC (X802_02175).
- L-Glutamate => L-Glutamyl-tRNA(Glu). tRNA(Glu) + L-Glutamate + ATP <=> L-Glutamyl-tRNA(Glu) + Diphosphate + AMP (R05578, EC 6.1.1.17). Catalysed by glutamyl-tRNA synthetase: gltX (X802_01795).
- L-Serine => L-Seryl-tRNA(Sec). ATP + L-Serine + tRNA(Sec) <=> AMP + Diphosphate + L-Seryl-tRNA(Sec) (R08218, EC 6.1.1.11). Catalysed by seryl-tRNA synthetase: X802_02655.

[Other genes on the map]
- X802_02320: tRNA-Ala [K14218]
- X802_05010: tRNA-Ala [K14218]
- X802_05375: tRNA-Ala [K14218]
- X802_01070: tRNA-Arg [K14219]
- X802_02665: tRNA-Arg [K14219]
- X802_02725: tRNA-Arg [K14219]
- X802_06415: tRNA-Arg [K14219]
- X802_06990: tRNA-Arg [K14219]
- X802_02565: tRNA-Asn [K14220]
- X802_06995: tRNA-Asp [K14221]
- X802_01905: tRNA-Cys [K14222]
- X802_04440: tRNA-Gln [K14223]
- X802_06420: tRNA-Gln [K14223]
- X802_05935: tRNA-Glu [K14224]
- X802_06965: tRNA-Glu [K14224]
- X802_01820: tRNA-Gly [K14225]
- X802_02735: tRNA-Gly [K14225]
- X802_05585: tRNA-Gly [K14225]
- X802_04425: tRNA-His [K14226]
- X802_05930: tRNA-Ile [K14227]
- X802_01770: tRNA-Leu [K14228]
- X802_01920: tRNA-Leu [K14228]
- X802_02285: tRNA-Leu [K14228]
- X802_02760: tRNA-Leu [K14228]
- X802_02805: tRNA-Leu [K14228]
- X802_01915: tRNA-Lys [K14229]
- X802_06970: tRNA-Lys [K14229]
- X802_02570: tRNA-Met [K14230]
- X802_08760: tRNA-Met [K14230]
- X802_09515: tRNA-Met [K14230]
- X802_05590: tRNA-Phe [K14231]
- X802_01220: tRNA-Pro [K14232]
- X802_02780: tRNA-Pro [K14232]
- X802_06355: tRNA-Pro [K14232]
- X802_01900: tRNA-Ser [K14233]
- X802_02880: tRNA-Ser [K14233]
- X802_08345: tRNA-Ser [K14233]
- X802_09035: tRNA-Ser [K14233]
- X802_02485: tRNA-Thr [K14234]
- X802_06350: tRNA-Thr [K14234]
- X802_08665: tRNA-Thr [K14234]
- X802_04450: tRNA-Trp [K14235]
- X802_04375: tRNA-Tyr [K14236]
- X802_02325: tRNA-Val [K14237]
- X802_05020: tRNA-Val [K14237]
- X802_10280: tRNA-Val [K14237]
